Organism: Candidatus Nitrotoga arctica 6680, genome GCF_918378365.1 (Betaproteobacteria); 14 of 15 orthologous groups of one pathway present.

- NuoB, NADH:ubiquinone oxidoreductase 20 kD subunit (chain B) or related Fe-S oxidoreductase (COG0377; EC 7.1.1.2): MKZ32_RS08865 (WP_239796942.1, 158 aa)
- NuoD, NADH:ubiquinone oxidoreductase 49 kD subunit (chain D) (COG0649; EC 7.1.1.2): MKZ32_RS08875 (WP_239796944.1, 417 aa)
- NuoK, NADH:ubiquinone oxidoreductase subunit 11 or 4L (chain K) (COG0713; EC 7.1.1.2): MKZ32_RS08910 (WP_173052582.1, 103 aa)
- NuoA, NADH:ubiquinone oxidoreductase subunit 3 (chain A) (COG0838; EC 7.1.1.2): MKZ32_RS08860 (WP_239796941.1, 118 aa)
- NuoJ, NADH:ubiquinone oxidoreductase subunit 6 (chain J) (COG0839; EC 7.1.1.2): MKZ32_RS08905 (WP_239796950.1, 204 aa)
- NuoC, NADH:ubiquinone oxidoreductase 27 kD subunit (chain C) (COG0852; EC 7.1.1.2): MKZ32_RS08870 (WP_239796943.1, 213 aa)
- NuoH, NADH:ubiquinone oxidoreductase subunit 1 (chain H) (COG1005; EC 7.1.1.2): MKZ32_RS08895 (WP_239796948.1, 346 aa)
- NuoN, NADH:ubiquinone oxidoreductase subunit 2 (chain N) (COG1007; EC 7.1.1.2): MKZ32_RS08925 (WP_239796953.1, 483 aa)
- NuoM, NADH:ubiquinone oxidoreductase subunit 4 (chain M) (COG1008; EC 7.1.1.2): MKZ32_RS08920 (WP_239796952.1, 494 aa)
- NuoL, Membrane H+-translocase/NADH:ubiquinone oxidoreductase subunit 5 (chain L)/Multisubunit Na+/H+ antiporter, MnhA subunit (COG1009; EC 7.1.1.2): MKZ32_RS08915 (WP_239796951.1, 682 aa), MKZ32_RS10100 (WP_239797146.1, 970 aa), MKZ32_RS11575 (WP_239797408.1, 626 aa)
- NuoG, NADH dehydrogenase/NADH:ubiquinone oxidoreductase 75 kD subunit (chain G) (COG1034; EC 7.1.1.2): MKZ32_RS08890 (WP_239796947.1, 784 aa)
- NuoI, Formate hydrogenlyase subunit 6/NADH:ubiquinone oxidoreductase 23 kD subunit (chain I) (COG1143; EC 7.1.1.2): MKZ32_RS08900 (WP_239796949.1, 162 aa), MKZ32_RS12280 (WP_239797529.1, 85 aa)
- NuoF, NADH:ubiquinone oxidoreductase, NADH-binding 51 kD subunit (chain F) (COG1894; EC 7.1.1.2): MKZ32_RS08885 (WP_239796946.1, 423 aa)
- NuoE, NADH:ubiquinone oxidoreductase 24 kD subunit (chain E) (COG1905; EC 7.1.1.2): MKZ32_RS08880 (WP_239796945.1, 159 aa)
Not found in this genome: NDUFA12 (COG3761)

Pathway or system: NADH dehydrogenase.
